Organism: Epibacterium ulvae. Proteins placed by automatic annotation (unreviewed entries).

Other members. Genes: SAMN04488118_10763 (A0A1G5R2D8)

Pathway: bacterial cellulose biosynthesis (glycan metabolism) in Epibacterium ulvae.
